One subsystem of Hypericibacter-adhaerens (paromita98/RECONSTRUCTION-OF-GENOME-SCALE-METABOLIC-MODEL), a genome-scale metabolic model of Hypericibacter adhaerens: 21 reactions and 13 genes.

reaction | equation | compartment | EC | gene rule | PMID
pyruvate:NAD+ 2-oxidoreductase (CoA-acetylating) | Pyruvate + NAD + CoA -> CO2 + NADH + Acetyl-CoA | cytosol | 1.8.1.4, 1.6.4.3 | NZ_CP042582_1_2492774_2493724 or NZ_CP042582_1_2495157_2496497 or NZ_CP042582_1_2497176_2498597 or NZ_CP042582_1_5228566_5227175 or NZ_CP042582_1_582489_583832 | -
glycine synthase | NAD + Glycine + Tetrahydrofolate -> CO2 + NH3 + NADH + 5-10-Methylenetetrahydrofolate | cytosol | 1.4.4.2 | (NZ_CP042582_1_884559_885899 and NZ_CP042582_1_885953_887389) or NZ_CP042582_1_2497176_2498597 or NZ_CP042582_1_2828131_2825822 or NZ_CP042582_1_5228566_5227175 or NZ_CP042582_1_582489_583832 or NZ_CP042582_1_883078_884154 | -
Dihydrolipoamide:NAD+ oxidoreductase | NAD + Dihydrolipoamide <-> H+ + NADH + Lipoamide | cytosol | 1.8.1.4, 1.6.4.3 | NZ_CP042582_1_2497176_2498597 or NZ_CP042582_1_5228566_5227175 or NZ_CP042582_1_582489_583832 | -
3-methyl-2-oxobutanoate:[dihydrolipoyllysine-residue (2-methylpropanoyl)transferase] lipoyllysine 2-oxidoreductase (decarboxylating, acceptor-2-methylpropanoylating) | H+ + 3-Methyl-2-oxobutanoate + Lipoamide -> CO2 + S-(2-Methylpropionyl)-dihydrolipoamide | cytosol | 1.2.4.4, 1.2.4.3 | NZ_CP042582_1_2494176_2495123 or NZ_CP042582_1_4568442_4567513 | -
2-methylpropanoyl-CoA:enzyme N6-(dihydrolipoyl)lysine S-(2-methylpropanoyl)transferase | Isobutyryl-CoA + Dihydrolipoamide <-> CoA + S-(2-Methylpropionyl)-dihydrolipoamide | cytosol | 2.3.1.168 | NZ_CP042582_1_5230663_5229395 | -
rxn07431 | Lipoamide + 2-Methyl-1-hydroxypropyl-TPP <-> TPP + S-(2-Methylpropionyl)-dihydrolipoamide | cytosol | 1.2.4.4, 1.2.4.3 | NZ_CP042582_1_2494176_2495123 or NZ_CP042582_1_4568442_4567513 | -
rxn07430 | H+ + TPP + 3-Methyl-2-oxobutanoate -> CO2 + 2-Methyl-1-hydroxypropyl-TPP | cytosol | 1.2.4.4, 1.2.4.3 | NZ_CP042582_1_2494176_2495123 or NZ_CP042582_1_4568442_4567513 | -
rxn07432 | H+ + TPP + 4MOP -> CO2 + 3-Methyl-1-hydroxybutyl-TPP | cytosol | 1.2.4.4, 1.2.4.3 | NZ_CP042582_1_2494176_2495123 or NZ_CP042582_1_4568442_4567513 | -
rxn07433 | Lipoamide + 3-Methyl-1-hydroxybutyl-TPP <-> TPP + S-(3-Methylbutanoyl)-dihydrolipoamide-E | cytosol | 1.2.4.4, 1.2.4.3 | NZ_CP042582_1_2494176_2495123 or NZ_CP042582_1_4568442_4567513 | -
rxn07434 | H+ + TPP + 3MOP -> CO2 + 2-Methyl-1-hydroxybutyl-TPP | cytosol | 1.2.4.4, 1.2.4.3 | NZ_CP042582_1_2494176_2495123 or NZ_CP042582_1_4568442_4567513 | -
rxn07435 | Lipoamide + 2-Methyl-1-hydroxybutyl-TPP <-> TPP + S-(2-Methylbutanoyl)-dihydrolipoamide-E | cytosol | 1.2.4.4, 1.2.4.3 | NZ_CP042582_1_2494176_2495123 or NZ_CP042582_1_4568442_4567513 | -
(S)-2-methylbutanoyl-CoA:enzyme N6-(dihydrolipoyl)lysine S-(2-methylbutanoyl)transferase | Dihydrolipoamide + 2-Methylbutyryl-CoA <-> CoA + S-(2-Methylbutanoyl)-dihydrolipoamide-E | cytosol | 2.3.1.168 | NZ_CP042582_1_5230663_5229395 | -
3-methylbutanoyl-CoA:enzyme N6-(dihydrolipoyl)lysine S-(3-methylbutanoyl)transferase | Isovaleryl-CoA + Dihydrolipoamide <-> CoA + S-(3-Methylbutanoyl)-dihydrolipoamide-E | cytosol | 2.3.1.168 | NZ_CP042582_1_5230663_5229395 | -
4-methyl-2-oxopentanoate:[dihydrolipoyllysine-residue (2-methylpropanoyl)transferase] lipoyllysine 2-oxidoreductase (decarboxylating, acceptor-2-methylpropanoylating) | H+ + 4MOP + Lipoamide -> CO2 + S-(3-Methylbutanoyl)-dihydrolipoamide-E | cytosol | 1.2.4.4, 1.2.4.3 | NZ_CP042582_1_2494176_2495123 or NZ_CP042582_1_4568442_4567513 | -
(S)-3-Methyl-2-oxopentanoate:[dihydrolipoyllysine-residue (2-methylpropanoyl)transferase] lipoyllysine 2-oxidoreductase (decarboxylating, acceptor-2-methylpropanoylating) | H+ + Lipoamide + 3MOP -> CO2 + S-(2-Methylbutanoyl)-dihydrolipoamide-E | cytosol | 1.2.4.4, 1.2.4.3 | NZ_CP042582_1_2494176_2495123 or NZ_CP042582_1_4568442_4567513 | -
2-oxoadipate dehydrogenase complex | H+ + NAD + CoA + 2-Oxoadipate -> CO2 + NADH + Glutaryl-CoA | cytosol | 1.2.4.2 | NZ_CP042582_1_5233598_5230734 or NZ_CP042582_1_2497176_2498597 or NZ_CP042582_1_5228566_5227175 or NZ_CP042582_1_5230663_5229395 or NZ_CP042582_1_582489_583832 | -
branched chain alpha-keto acid dehydrogenase E2 subunit (din3) | Dihydrolipoamide + 2-Methylbutyryl-CoA <-> CoA + S-(2-Methylbutanoyl)-dihydrolipoamide | cytosol | 2.3.1.168 | NZ_CP042582_1_5230663_5229395 | -
branched chain alpha-keto acid dehydrogenase E2 subunit (din3) | Isovaleryl-CoA + Dihydrolipoamide <-> CoA + S-(3-Methylbutanoyl)-dihydrolipoamide | cytosol | 2.3.1.168 | NZ_CP042582_1_5230663_5229395 | -
dihydrolipoylprotein:NAD+ oxidoreductase | NAD + Dihydrolipolprotein <-> H+ + NADH + Lipoylprotein | cytosol | 1.8.1.4, 1.6.4.3 | NZ_CP042582_1_2497176_2498597 or NZ_CP042582_1_5228566_5227175 or NZ_CP042582_1_582489_583832 | -
2-Oxoglutarate dehydrogenase complex | NAD + 2-Oxoglutarate + CoA -> CO2 + NADH + Succinyl-CoA | cytosol | 1.2.4.2 | NZ_CP042582_1_5233598_5230734 or NZ_CP042582_1_2497176_2498597 or NZ_CP042582_1_5228566_5227175 or NZ_CP042582_1_5230663_5229395 or NZ_CP042582_1_582489_583832 | -
enzyme N6-(dihydrolipoyl)lysine:NAD+ oxidoreductase | NAD + Dihydrolipoamide-E <-> H+ + NADH + Enzyme N6-(lipoyl)lysine | cytosol | 1.8.1.4, 1.6.4.3 | NZ_CP042582_1_2497176_2498597 or NZ_CP042582_1_5228566_5227175 or NZ_CP042582_1_582489_583832 | -

Genes: NZ_CP042582_1_2492774_2493724, NZ_CP042582_1_2495157_2496497, NZ_CP042582_1_2497176_2498597, NZ_CP042582_1_5228566_5227175, NZ_CP042582_1_582489_583832, NZ_CP042582_1_884559_885899, NZ_CP042582_1_885953_887389, NZ_CP042582_1_2828131_2825822, NZ_CP042582_1_883078_884154, NZ_CP042582_1_2494176_2495123, NZ_CP042582_1_4568442_4567513, NZ_CP042582_1_5233598_5230734, NZ_CP042582_1_5230663_5229395

Subsystem: 2-oxoisovalerate decarboxylation to isobutanoyl-CoA